# alpha-Linolenic acid metabolism - Agrilus planipennis (emerald ash borer)
KEGG pathway apln00592
Organism: Agrilus planipennis (emerald ash borer) (Eukaryotes > Animals > Insects > Coleoptera)
Projected from a reference pathway through KEGG orthologs, so not all of it need apply to this organism.
Class: Metabolism > Lipid metabolism

[Reactions]
OPC8-CoA => trans-2-Enoyl-OPC8-CoA. OPC8-CoA + FAD <=> trans-2-Enoyl-OPC8-CoA + FADH2 (R07888, EC 1.3.3.6). Catalysed by acyl-CoA oxidase: 108733610, 108742012.
OPC6-CoA => trans-2-Enoyl-OPC6-CoA. OPC6-CoA + FAD <=> trans-2-Enoyl-OPC6-CoA + FADH2 (R07892, EC 1.3.3.6). Catalysed by acyl-CoA oxidase: 108733610, 108742012.
OPC4-CoA => trans-2-Enoyl-OPC4-CoA. OPC4-CoA + FAD <=> trans-2-Enoyl-OPC4-CoA + FADH2 (R07896, EC 1.3.3.6). Catalysed by acyl-CoA oxidase: 108733610, 108742012.
Phosphatidylcholine => (9Z,12Z,15Z)-Octadecatrienoic acid. Phosphatidylcholine + H2O <=> 1-Acyl-sn-glycero-3-phosphocholine + (9Z,12Z,15Z)-Octadecatrienoic acid (R07859, EC 3.1.1.4). Catalysed by secretory phospholipase A2: 112906505, 108736064, 108736065, 112904032, 108734336; calcium-independent phospholipase A2: iPLA2-VIA (108735382).
